Organism: Dacryopinax primogenitus. Proteins placed by automatic annotation (unreviewed entries).

Sub-pathway: (R)-lactate from methylglyoxal
Step 2 of 2: hydroxyacylglutathione hydrolase (EC 3.1.2.6). Genes: DACRYDRAFT_24501 (M5FRR7)
  an S-(2-hydroxyacyl)glutathione + H2O = a 2-hydroxy carboxylate + glutathione + H(+) [RHEA:21864]

Not placed at a step:
Other members. Genes: DACRYDRAFT_99082 (M5G6Z6)

Pathway: methylglyoxal degradation (secondary metabolite metabolism) in Dacryopinax primogenitus.
